MapMan bin: Protein homeostasis > protein quality control > smallHsp holdase chaperone activities > class-ER protein
Species: Olea europaea
Database: MapMan bin assignment (PLAZA 5.0)
Identifier: 19.1.8.12
Parent bin: Protein homeostasis > protein quality control > smallHsp holdase chaperone activities

Genes assigned to this bin (2):
- Oeu045056.1
- Oeu016643.1
